# DNA replication - Aquila chrysaetos chrysaetos (golden eagle)
KEGG pathway achc03030
Organism: Aquila chrysaetos chrysaetos (golden eagle) (Eukaryotes > Animals > Birds > Accipitriformes)
Derived from the reference map by orthology, which does not show that the pathway is active here.
Class: Genetic Information Processing > Replication and repair

Genes
- RNASEH1 (115350907): ribonuclease H1 [K03469; EC 3.1.26.4]
- RPA1 (115347223): replication protein A 70 kDa DNA-binding subunit [K07466]
- PCNA (115350152): proliferating cell nuclear antigen [K04802]
- DNA2 (115348530): DNA replication ATP-dependent helicase/nuclease DNA2 [K10742; EC 5.6.2.3, 3.1.-.-]
- FEN1 (115351576): flap endonuclease 1 [K04799; EC 3.1.-.-]
- POLA1 (115343927): DNA polymerase alpha catalytic subunit isoform X1 [K02320; EC 2.7.7.7]
- POLA2 (115338340): DNA polymerase alpha subunit B isoform X2 [K02321]
- PRIM1 (115351356): DNA primase small subunit [K02684; EC 2.7.7.102]
- PRIM2 (115337021): DNA primase large subunit isoform X1 [K02685]
- POLD2 (115349906): LOW QUALITY PROTEIN: DNA polymerase delta subunit 2 [K02328]
- POLD3 (115353460): DNA polymerase delta subunit 3 isoform X1 [K03504]
- POLE (115346483): DNA polymerase epsilon catalytic subunit A isoform X1 [K02324; EC 2.7.7.7]
- POLE2 (115352612): DNA polymerase epsilon subunit 2 [K02325; EC 2.7.7.7]
- POLE3 (115335352): DNA polymerase epsilon subunit 3 [K02326; EC 2.7.7.7]
- POLE4 (115349218): DNA polymerase epsilon subunit 4 [K03506; EC 2.7.7.7]
- MCM2 (115333381): DNA replication licensing factor MCM2 [K02540; EC 5.6.2.3]
- MCM3 (115351313): DNA replication licensing factor MCM3 [K02541; EC 5.6.2.3]
- MCM4 (115340094): DNA replication licensing factor MCM4 [K02212; EC 5.6.2.3]
- MCM5 (115352780): DNA replication licensing factor MCM5 [K02209; EC 5.6.2.3]
- MCM6 (115343211): DNA replication licensing factor MCM6 [K02542; EC 5.6.2.3]
- MCM7 (115338351): DNA replication licensing factor MCM7 [K02210; EC 5.6.2.3]
- RPA2 (115351871): replication protein A 32 kDa subunit [K10739]
- RPA3 (115338907): replication protein A 14 kDa subunit [K10740]
- RFC1 (115333976): replication factor C subunit 1 isoform X4 [K10754]
- RFC4 (115347590): replication factor C subunit 4 isoform X1 [K10755]
- RFC2 (115347621): replication factor C subunit 2 [K10755]
- RFC5 (115346370): replication factor C subunit 5 isoform X1 [K10756]
- RFC3 (115353455): replication factor C subunit 3 isoform X1 [K10756]
- RNASEH2A (115338001): LOW QUALITY PROTEIN: ribonuclease H2 subunit A [K10743; EC 3.1.26.4]
- RNASEH2B (115350620): ribonuclease H2 subunit B isoform X1 [K10744]
